Organism: Seonamhaeicola marinus. Proteins placed by automatic annotation (unreviewed entries).

Sub-pathway: L-alanine and anthranilate from L-kynurenine
Step 1 of 1: kynureninase (EC 3.7.1.3). Genes: kynU (FUA24_05450, A0A5D0ILQ9)
  L-kynurenine + H2O = anthranilate + L-alanine + H(+) [RHEA:16813]
  3-hydroxy-L-kynurenine + H2O = 3-hydroxyanthranilate + L-alanine + H(+) [RHEA:25143]

Pathway: L-kynurenine degradation (amino-acid degradation) in Seonamhaeicola marinus.
